A KEGG organism pathway
Organism: Anopheles funestus (African malaria mosquito) (Eukaryotes > Animals > Insects > Diptera)
Derived from the reference map by orthology, which does not show that the pathway is active here.

Interactions and regulation (reference wiring, genes placed by orthology)
  vkg/Col4a1/125772310 [COL2A] activates mys.
  LanB2 group (LanB2, LanB1, wb, LanA) activates mys.
  vkg/Col4a1/125772310 [COL2A] activates mys.
  LanB2 group activates mys.
  LanB2 group activates mys.
  Tsp activates mys.
  vkg/Col4a1/125772310 [COL2A] activates mys.
  vkg/Col4a1/125772310 [COL2A] activates mys.
  LanB2 group activates mys.
  LanB2 group activates 125765799 [SV2]/125767954 [SV2].
  vkg/Col4a1/125772310 [COL2A] activates mys.
  vkg/Col4a1/125772310 [COL2A] activates mys.
  LanB2 group activates mys.
  LanB2 group activates Dg.
  LanB2 group activates mys.

Genes
  125772310: collagen alpha-1(I) chain-like [K19719]
  vkg (125763895): collagen alpha-1(IV) chain [K06237]
  Col4a1 (125763896): collagen alpha-1(IV) chain [K06237]
  wb (125763339): laminin subunit alpha-1 isoform X1 [K05637]
  LanA (125770926): laminin subunit alpha [K06240]
  LanB1 (125763031): laminin subunit beta-1 [K05636]
  LanB2 (125769930): laminin subunit gamma-1 [K05635]
  Tsp (125763766): cartilage oligomeric matrix protein isoform X1 [K04659]
  mys (125771127): integrin beta-PS isoform X1 [K05719]
  125765799: synaptic vesicle glycoprotein 2B-like [K06258]
  125767954: synaptic vesicle glycoprotein 2B-like [K06258]
  Dg (125771863): uncharacterized protein LOC125771863 isoform X1 [K06265]

This pathway is ECM-receptor interaction - Anopheles funestus (African malaria mosquito).
KEGG pathway afun04512
Class: Environmental Information Processing > Signaling molecules and interaction

The extracellular matrix (ECM) consists of a complex mixture of structural and functional macromolecules and serves an important role in tissue and organ morphogenesis and in the maintenance of cell and tissue structure and function. Specific interactions between cells and the ECM are mediated by transmembrane molecules, mainly integrins and perhaps also proteoglycans, CD36, or other cell-surface-associated components. These interactions lead to a direct or indirect control of cellular activities such as adhesion, migration, differentiation, proliferation, and apoptosis. In addition, integrins function as mechanoreceptors and provide a force-transmitting physical link between the ECM and the cytoskeleton. Integrins are a family of glycosylated, heterodimeric transmembrane adhesion receptors that consist of noncovalently bound alpha- and beta-subunits.
